Pathway: Sulfur metabolism - Fusobacterium gonidiaformans
KEGG pathway fgo00920
Organism: Fusobacterium gonidiaformans (Prokaryotes > Bacteria > Fusobacteriota > Fusobacterium)
The steps and any description are KEGG's general ones. This genome's genes are matched to them by orthology.
Class: Metabolism > Energy metabolism

[Reactions]
Sulfite <=> Hydrogen sulfide. Hydrogen sulfide + 3 NADP+ + 3 H2O <=> Sulfite + 3 NADPH + 3 H+ (R00858, EC 1.8.1.2). Catalysed by anaerobic sulfite reductase subunit C: asrC (C4N16_06690); anaerobic sulfite reductase subunit A: C4N16_06680; anaerobic sulfite reductase subunit B: C4N16_06685.
3'-Phosphoadenylyl sulfate => Adenylyl sulfate. 3'-Phosphoadenylyl sulfate + H2O <=> Adenylyl sulfate + Orthophosphate (R00508, EC 3.1.3.7). Catalysed by bifunctional oligoribonuclease and PAP phosphatase NrnA: C4N16_00400.
Sulfite <=> Hydrogen sulfide. Sulfite + 3 NADH + 3 H+ <=> Hydrogen sulfide + 3 NAD+ + 3 H2O (R10146). Catalysed by anaerobic sulfite reductase subunit C: asrC; anaerobic sulfite reductase subunit A: C4N16_06680; anaerobic sulfite reductase subunit B: C4N16_06685.
